Organism: Enemella evansiae. Proteins placed by automatic annotation (unreviewed entries).

Sub-pathway: L-seryl-tRNA(Sec) from L-serine and tRNA(Sec)
Step 1 of 1: serine--tRNA ligase (EC 6.1.1.11). Genes: serS (CGZ94_04790, A0A255GKB7)
  tRNA(Sec) + L-serine + ATP = L-seryl-tRNA(Sec) + AMP + diphosphate + H(+) [RHEA:42580]
  tRNA(Ser) + L-serine + ATP = L-seryl-tRNA(Ser) + AMP + diphosphate + H(+) [RHEA:12292]

Sub-pathway: selenocysteinyl-tRNA(Sec) from L-seryl-tRNA(Sec) (bacterial route)
Step 1 of 1: L-seryl-tRNA(Sec) selenium transferase (EC 2.9.1.1). Genes: selA (CGZ94_14275, A0A255GBH4)
  L-seryl-tRNA(Sec) + selenophosphate + H(+) = L-selenocysteinyl-tRNA(Sec) + phosphate [RHEA:22728]

Pathway: selenocysteinyl-tRNA(Sec) biosynthesis (aminoacyl-trna biosynthesis) in Enemella evansiae.
